1347903.3 (emmamglass/ProbioticsAndWomensHealth): Drug metabolism - other enzymes
Organism: Lederbergia wuyishanensis
10 reactions and 19 genes.
The model file names no subsystems; reactions are grouped by the subsystem or pathway that their identifiers have in BiGG, VMH, KEGG or MetaCyc, so a group may be only a fragment of its pathway.
Identifiers like aqt:FN924_16025 are KEGG genes, often of other species, which seem to stand in for this genome's matching genes.

reaction | equation | compartment | EC | gene rule | PMID
rxn11749_c: 5'-deoxy-5-fluorocytidine aminohydrolase | 5'-Deoxy-5-fluorocytidine + H2O + H+ <-> Doxifluridine + NH3 | cytosol | 3.5.4.5 | aqt:FN924_16025 or sagp:V193_04415 or bif:N288_18395 | -
rxn11778_c: acetyl-CoA:acetylhydrazine N-acetyltransferase | Acetylhydrazine + Acetyl-CoA -> Diacetylhydrazine + CoA | cytosol | 2.3.1.5 | pow:IJ21_44790 | -
rxn11776_c: acetyl-CoA: isoniazid N-acetyltransferase | Isoniazid + Acetyl-CoA -> N-Acetylisoniazid + CoA | cytosol | 2.3.1.5 | pow:IJ21_44790 | -
rxn11766_c: 6-Methylthiopurine 5'-Monophosphate Ribonucleotide:Diphosphate Phospho-D-Ribosyltransferase | 6-Methylmercaptopurine + PRPP <-> 6-Methylthioinosine-5'-monophosphate + PPi + H+ | cytosol | 2.4.2.8 | acit:HPK19_12725 or bmet:BMMGA3_00385 | -
rxn11765_c: 6-Thioinosine 5'-Monophosphate:Diphosphate Phospho-D-Ribosyltransferase | Mercaptopurine + PRPP <-> 6-Thioinosine 5'-monophosphate + PPi + H+ | cytosol | 2.4.2.8 | acit:HPK19_12725 or bmet:BMMGA3_00385 | -
rxn11768_c: 6-thioinosine 5'-monophosphate:NAD+ oxidoreductase | 6-Thioinosine 5'-monophosphate + H2O + NAD <-> 6-Thioxanthine 5'-monophosphate + NADH + H+ | cytosol | 1.1.1.205 | bbay:A4V04_05765 or fln:FLA_4803 or pya:PYCH_13820 or meto:CIT02_01195 or bmet:BMMGA3_00070 or tko:TK0194 or mfe:Mefer_1507 | -
rxn11772_c: 6-Thioxanthine 5'-Monophosphate:L-Glutamine Amido-Ligase (Amp-Forming) | H2O + ATP + L-Glutamine + 6-Thioxanthine 5'-monophosphate <-> 6-Thioguanosine monophosphate + PPi + AMP + L-Glutamate + 3 H+ | cytosol | 6.3.5.2 | bmet:BMMGA3_01595 or lsz:JCM16776_0247 | -
rxn11773_c: 6-Thioguanosine Monophosphate:Diphosphate Phospho-D-Ribosyltransferase | Thioguanine + PRPP <-> 6-Thioguanosine monophosphate + PPi + H+ | cytosol | 2.4.2.8 | acit:HPK19_12725 or bmet:BMMGA3_00385 | -
rxn11760_c: ATP:5-fluorouridine 5'-phosphotransferase | 5-Fluorouridine + ATP <-> 5-Fluorouridine monophosphate + ADP + H+ | cytosol | 2.7.1.48 | btt:HD73_3461 or gym:GYMC10_3310 or nmk:CHR53_20390 | -
rxn11761_c: ATP:5-fluorodeoxyuridine 5'-phosphotransferase | Floxuridine + ATP <-> 5-Fluorodeoxyuridine monophosphate + ADP + H+ | cytosol | 2.7.1.21 | bfd:NCTC4823_00435 | -